L-phenylalanine biosynthesis in Penicillium griseofulvum

Class: Amino-acid biosynthesis. Proteins placed by automatic annotation (unreviewed entries).

Sub-pathway: phenylpyruvate from prephenate
Step 1 of 1: prephenate dehydratase (EC 4.2.1.51). Genes: PGRI_086570 (A0A135LTR8)
  prephenate + H(+) = 3-phenylpyruvate + CO2 + H2O [RHEA:21648]
